Fluorobenzoate degradation - Baekduia alba
KEGG pathway bala00364
Organism: Baekduia alba (Prokaryotes > Bacteria > Actinomycetota > Baekduia)
Genes are placed on KEGG's reference pathway by orthology. The organism may not use every step.
Class: Metabolism > Xenobiotics biodegradation and metabolism

## Reactions
2-Bromomaleylacetate => 2-Maleylacetate. 2-Bromomaleylacetate + NADH + H+ <=> 2-Maleylacetate + NAD+ + Bromide (R07781, EC 1.3.1.32). Catalysed by maleylacetate reductase: tfdF (DSM104299_00449), DSM104299_01743.
Bromoxynil => 3,5-Dibromo-4-hydroxybenzamide. Bromoxynil + H2O <=> 3,5-Dibromo-4-hydroxybenzamide (R07780, EC 4.2.1.84). Catalysed by nitrile hydratase subunit alpha: DSM104299_03664; nitrile hydratase subunit beta: DSM104299_03663.
5-Fluoromuconolactone => 2-Maleylacetate. 5-Fluoromuconolactone + H2O <=> 2-Maleylacetate + Hydrofluoric acid (R08120, EC 3.1.1.45). Catalysed by carboxymethylenebutenolidase: DSM104299_01400.
4-Fluoromuconolactone => 2-Maleylacetate. 4-Fluoromuconolactone + H2O <=> 2-Maleylacetate + Hydrofluoric acid (R08121, EC 3.1.1.45). Catalysed by carboxymethylenebutenolidase: DSM104299_01400.
